One subsystem of cokagem C.okamuranus carotenoid curated, a genome-scale metabolic model of Cladosiphon okamuranus: 4 reactions and 5 genes.

1. glycine amidinotransferase
   glycine + L-arginine -> guanidinoacetate + L-ornithine  (cytosol)
   Genes: g4814.t1

2. hydrogen carbonate phosphorylase
   ATP + hydrogencarbonate -> ADP + carboxyphosphate  (cytosol)
   Genes: (g18603.t1) or (g9567.t1) or (g14480.t1) or (g9568.t1)

3. carboxyphosphate aminase
   carboxyphosphate + ammonium -> 2 H+ + phosphate + carbamate  (cytosol)
   Genes: (g18603.t1) or (g9567.t1) or (g14480.t1) or (g9568.t1)

4. carbamate phosphorylase
   carbamate + ATP -> ADP + carbamoyl phosphate  (cytosol)
   Genes: (g18603.t1) or (g9567.t1) or (g14480.t1) or (g9568.t1)

Subsystem: guadinomine B biosynthesis